A KEGG organism pathway
Organism: Oceaniradius stylonematis (Prokaryotes > Bacteria > Alphaproteobacteria > Oceaniradius)
Derived from the reference map by orthology, which does not show that the pathway is active here.

Reactions
* D-Glucose 1-phosphate => dTDP-glucose. dTTP + D-Glucose 1-phosphate <=> Diphosphate + dTDP-glucose (R02328, EC 2.7.7.24). Catalysed by glucose-1-phosphate thymidylyltransferase: rfbA (ABWH87_07000).

Other genes on the map
* ABWH87_11750

The pathway described above: Acarbose and validamycin biosynthesis - Oceaniradius stylonematis
KEGG pathway ost00525
Class: Metabolism > Biosynthesis of other secondary metabolites
